A KEGG organism pathway
Organism: Pseudomonas sediminis (Prokaryotes > Bacteria > other Gammaproteobacteria > Pseudomonas)
Projected from a reference pathway through KEGG orthologs, so not all of it need apply to this organism.

Genes
* HNQ25_20180: type III PLP-dependent enzyme [K01581; EC 4.1.1.17]
* petA (HNQ25_19740): ubiquinol-cytochrome c reductase iron-sulfur subunit [K00411; EC 7.1.1.8]

Name of this pathway: Efferocytosis - Pseudomonas sediminis
KEGG pathway psej04148
Class: Cellular Processes > Transport and catabolism
